# Virion - Hepatitis viruses - Cryptococcus deuterogattii
KEGG pathway cdeu03272
Organism: Cryptococcus deuterogattii (Eukaryotes > Fungi > Basidiomycetes > Tremellomycetes)
Genes are placed on KEGG's reference pathway by orthology. The organism may not use every step.
Class: Genetic Information Processing > Information processing in viruses

[Genes]
* CNBG_2047: pH-response regulator protein palA/RIM20 [K12200]
* CNBG_4230: uncharacterized protein [K19476]
* CNBG_1445: charged multivesicular body protein 1 [K12197]
* CNBG_3856: vacuolar-sorting protein SNF7 [K12194]
* CNBG_2741: uncharacterized protein [K15053]
* CNBG_2560: vacuolar protein-sorting-associated protein 4 [K12196]
* CNBG_9345: ESCRT-I complex subunit TSG101 [K12183]
